Organism: Oryza longistaminata
Source: PlantRegMap
Method: promoter scan with the factor's binding motif, no further support

Genes with the motif in their promoter (103):
AMDW01038029.1_FG001, KN542027.1_FG003, KN538852.1_FG034, KN540912.1_FG005, KN540443.1_FG009, KN540109.1_FG005, KN539237.1_FG009, KN538689.1_FG005, KN539183.1_FG001, KN539298.1_FG006, KN540694.1_FG007, KN540004.1_FG003, KN538920.1_FG003, KN539269.1_FG004, KN540703.1_FG007, KN539014.1_FG005, KN539336.1_FG013, KN539263.1_FG001, KN539589.1_FG004, KN539237.1_FG003, KN539098.1_FG013, KN539227.1_FG018, KN539793.1_FG002, KN539276.1_FG009, KN539536.1_FG005,
KN540442.1_FG003, KN540470.1_FG004, KN538858.1_FG009, KN543273.1_FG001, KN538924.1_FG013, KN541596.1_FG004, KN539281.1_FG014, KN539929.1_FG007, KN539102.1_FG008, KN539879.1_FG006, KN539063.1_FG005, KN538760.1_FG048, KN539985.1_FG001, KN545906.1_FG001, KN539310.1_FG012, KN538914.1_FG016, KN538703.1_FG017, KN539059.1_FG010, KN540162.1_FG008, KN538773.1_FG045, AMDW01038209.1_FG001, KN538903.1_FG014, KN542762.1_FG001, KN541232.1_FG004, KN544319.1_FG001,
KN540031.1_FG003, KN538833.1_FG062, KN538798.1_FG019, KN539059.1_FG004, KN539193.1_FG006, KN538982.1_FG002, KN538727.1_FG010, KN538777.1_FG017, KN539053.1_FG006, KN542029.1_FG002, KN540922.1_FG004, KN538947.1_FG011, KN538716.1_FG068, KN538780.1_FG045, KN542733.1_FG001, KN538718.1_FG111, KN539557.1_FG002, KN540377.1_FG002, KN540018.1_FG005, KN540295.1_FG006, KN541410.1_FG005, KN538688.1_FG013, KN539281.1_FG010, KN540249.1_FG001, KN540488.1_FG008,
KN539866.1_FG002, KN538833.1_FG056, KN541200.1_FG001, KN538774.1_FG001, KN538920.1_FG015, KN538846.1_FG007, KN539561.1_FG009, AMDW01134874.1_FG002, KN539142.1_FG010, KN538759.1_FG008, KN539310.1_FG001, KN538736.1_FG058, KN538734.1_FG002, KN540297.1_FG005, KN538881.1_FG044, KN539677.1_FG002, KN539631.1_FG012, KN540345.1_FG010, KN539445.1_FG008, KN539727.1_FG009, KN539620.1_FG003, KN541199.1_FG003, KN538727.1_FG074, KN542149.1_FG003, KN539866.1_FG001,
KN539094.1_FG018, KN540808.1_FG006, KN540345.1_FG006

Regulon: KN539799.1_FG001 targets
